MapMan bin: Protein translocation > peroxisome > PEX19 insertion system > membrane anchor component PEX3
Species: Triticum aestivum
Database: MapMan bin assignment (PLAZA 5.0)
Identifier: 23.4.2.2
Parent bin: Protein translocation > peroxisome > PEX19 insertion system

Genes assigned to this bin (3):
- LOC123101981 (peroxisome biogenesis protein 3-2)
- LOC123110094 (peroxisome biogenesis protein 3-2)
- LOC123119097 (peroxisome biogenesis protein 3-2)
